# Enzyme classification > EC_6 ligases > EC_6.2 ligase forming carbon-sulfur bond

Organism: Marchantia polymorpha
Source: MapMan bin assignment (PLAZA 5.0)

Genes assigned to this bin (1):
- Mapoly0099s0012

Identifier: 50.6.2
Parent bin: Enzyme classification > EC_6 ligases
